Organism: Cucumis sativus L.
Source: MapMan bin assignment (PLAZA 5.0)

Genes assigned to this bin (2):
- CsaV3_1G012320
- CsaV3_4G033710

MapMan bin: Cell wall organisation > pectin > rhamnogalacturonan I > modification and degradation > glycosyltransferase (MUCI70)
Identifier: 21.3.2.2.5
Parent bin: Cell wall organisation > pectin > rhamnogalacturonan I > modification and degradation
